EMBL GEMs Verrucosispora sediminis CGMCC 4 3550: PHAs Metabolism
Organism: Verrucosispora sediminis CGMCC 4 3550
10 reactions and 2 genes.
The model file names no subsystems; reactions are grouped by the subsystem or pathway that their identifiers have in BiGG, VMH, KEGG or MetaCyc, so a group may be only a fragment of its pathway.

- (R)-3-Hydroxydecanoyl-[acyl-carrier protein] + CoA <-> Acyl carrier protein + (R)-Hydroxydecanoyl-CoA in the cytosol. 3 Hydroxyacyl ACPCoA Transacylase, encoded by WP_093401246.1.
- (R)-3-Hydroxydodecanoyl-[acyl-carrier protein] + CoA <-> Acyl carrier protein + (R)-3-Hydroxydodecanoyl-CoA in the cytosol. 3 Hydroxyacyl ACPCoA Transacylase, encoded by WP_093401246.1.
- (R)-3-Hydroxytetradecanoyl-[acyl-carrier protein] + CoA <-> Acyl carrier protein + (R)-3-hydroxytetradecanoyl-coa in the cytosol. 3 Hydroxyacyl ACPCoA Transacylase, encoded by WP_093401246.1.
- (R)-3-Hydroxyhexanoyl-[acyl-carrier protein] + CoA <-> Acyl carrier protein + (R)-Hydroxyhexanoyl-CoA in the cytosol. 3 Hydroxyacyl ACPCoA Transacylase, encoded by WP_093401246.1.
- (R)-3-Hydroxyoctanoyl-[acyl-carrier protein] + CoA <-> Acyl carrier protein + (R)-Hydroxyoctanoyl-CoA in the cytosol. 3 Hydroxyacyl ACPCoA Transacylase, encoded by WP_093401246.1.
- 3-Oxooctanoyl-CoA + H+ + NADPH <-> NADP+ + (R)-Hydroxyoctanoyl-CoA in the cytosol. 3R  3 Hydroxyacyl CoANADP oxidoreductase (EC 1.1.1.36), encoded by WP_093405336.1.
- 3-Oxohexanoyl-CoA + H+ + NADPH <-> NADP+ + (R)-Hydroxyhexanoyl-CoA in the cytosol. 3R  3 Hydroxyacyl CoANADP oxidoreductase (EC 1.1.1.36), encoded by WP_093405336.1.
- 3-Oxotetradecanoyl-CoA + H+ + NADPH <-> NADP+ + (R)-3-hydroxytetradecanoyl-coa in the cytosol. 3R  3 Hydroxyacyl CoANADP oxidoreductase (EC 1.1.1.36), encoded by WP_093405336.1.
- 3-Oxododecanoyl-CoA + H+ + NADPH <-> NADP+ + (R)-3-Hydroxydodecanoyl-CoA in the cytosol. R  Hydroxyacyl CoANADP oxidoreductase, encoded by WP_093405336.1.
- 3-Oxodecanoyl-CoA + H+ + NADPH <-> NADP+ + (R)-Hydroxydecanoyl-CoA in the cytosol. 3R  3 Hydroxyacyl CoANADP oxidoreductase (EC 1.1.1.36), encoded by WP_093405336.1.